# Fatty acid biosynthesis - Serratia rubidaea
KEGG pathway srz00061
Organism: Serratia rubidaea (Prokaryotes > Bacteria > Enterobacteria > Serratia)
Projected from a reference pathway through KEGG orthologs, so not all of it need apply to this organism.
Class: Metabolism > Lipid metabolism

Fatty acid biosynthesis, elongation (module M00083, complete in this genome)
(1) Acetyl-[acyl-carrier protein] + Malonyl-[acyl-carrier protein] => Acetoacetyl-[acp]. Acetyl-[acyl-carrier protein] + Malonyl-[acyl-carrier protein] <=> Acetoacetyl-[acp] + CO2 + Acyl-carrier protein (R04355, EC 2.3.1.179, 2.3.1.41). Catalysed by 3-oxoacyl-[acyl-carrier-protein] synthase I: AXX16_1916, AXX16_4235; 3-oxoacyl-[acyl-carrier-protein] synthase II: AXX16_1471, AXX16_3313, AXX16_4232.
(2) Acetoacetyl-[acp] <=> (3R)-3-Hydroxybutanoyl-[acyl-carrier protein]. (3R)-3-Hydroxybutanoyl-[acyl-carrier protein] + NADP+ <=> Acetoacetyl-[acp] + NADPH + H+ (R04533, EC 1.1.1.100). Catalysed by 3-oxoacyl-[acyl-carrier protein] reductase: AXX16_1247, AXX16_1474, AXX16_2812, AXX16_2921, AXX16_2977, AXX16_3315, AXX16_4233, AXX16_4541.
(3) (3R)-3-Hydroxybutanoyl-[acyl-carrier protein] <=> But-2-enoyl-[acyl-carrier protein]. (3R)-3-Hydroxybutanoyl-[acyl-carrier protein] <=> But-2-enoyl-[acyl-carrier protein] + H2O (R04428, EC 4.2.1.59). Catalysed by 3-hydroxyacyl-[acyl-carrier protein] dehydratase / trans-2-decenoyl-[acyl-carrier protein] isomerase: AXX16_3441; 3-hydroxyacyl-[acyl-carrier-protein] dehydratase: AXX16_1230, AXX16_1557.
(4) But-2-enoyl-[acyl-carrier protein] <=> Butyryl-[acp]. Butyryl-[acp] + NAD+ <=> But-2-enoyl-[acyl-carrier protein] + NADH + H+ (R04429, EC 1.3.1.9). Catalysed by enoyl-[acyl-carrier protein] reductase / trans-2-enoyl-CoA reductase (NAD+): AXX16_2964. Alternatively: Butyryl-[acp] + NADP+ <=> But-2-enoyl-[acyl-carrier protein] + NADPH + H+ (R04430, EC 1.3.1.104). Catalysed by enoyl-[acyl-carrier protein] reductase III: AXX16_2910.
(5) Butyryl-[acp] + Malonyl-[acyl-carrier protein] => 3-Oxohexanoyl-[acp]. Butyryl-[acp] + Malonyl-[acyl-carrier protein] <=> 3-Oxohexanoyl-[acp] + CO2 + Acyl-carrier protein (R04952, EC 2.3.1.179, 2.3.1.41). Catalysed by 3-oxoacyl-[acyl-carrier-protein] synthase I: AXX16_1916, AXX16_4235; 3-oxoacyl-[acyl-carrier-protein] synthase II: AXX16_1471, AXX16_3313, AXX16_4232.
(6) 3-Oxohexanoyl-[acp] <=> (3R)-3-Hydroxyhexanoyl-[acyl-carrier protein]. (3R)-3-Hydroxyhexanoyl-[acyl-carrier protein] + NADP+ <=> 3-Oxohexanoyl-[acp] + NADPH + H+ (R04953, EC 1.1.1.100). Catalysed by 3-oxoacyl-[acyl-carrier protein] reductase: AXX16_1247, AXX16_1474, AXX16_2812, AXX16_2921, AXX16_2977, AXX16_3315, AXX16_4233, AXX16_4541.
(7) (3R)-3-Hydroxyhexanoyl-[acyl-carrier protein] <=> trans-Hex-2-enoyl-[acp]. (3R)-3-Hydroxyhexanoyl-[acyl-carrier protein] <=> trans-Hex-2-enoyl-[acp] + H2O (R04954, EC 4.2.1.59). Catalysed by 3-hydroxyacyl-[acyl-carrier protein] dehydratase / trans-2-decenoyl-[acyl-carrier protein] isomerase: AXX16_3441; 3-hydroxyacyl-[acyl-carrier-protein] dehydratase: AXX16_1230, AXX16_1557.
(8) trans-Hex-2-enoyl-[acp] <=> Hexanoyl-[acp]. Hexanoyl-[acp] + NAD+ <=> trans-Hex-2-enoyl-[acp] + NADH + H+ (R04955, EC 1.3.1.9). Catalysed by enoyl-[acyl-carrier protein] reductase / trans-2-enoyl-CoA reductase (NAD+): AXX16_2964. Alternatively: Hexanoyl-[acp] + NADP+ <=> trans-Hex-2-enoyl-[acp] + NADPH + H+ (R04956, EC 1.3.1.104). Catalysed by enoyl-[acyl-carrier protein] reductase III: AXX16_2910.
(9) Hexanoyl-[acp] + Malonyl-[acyl-carrier protein] => 3-Oxooctanoyl-[acp]. Hexanoyl-[acp] + Malonyl-[acyl-carrier protein] <=> 3-Oxooctanoyl-[acp] + CO2 + Acyl-carrier protein (R04957, EC 2.3.1.179, 2.3.1.41). Catalysed by 3-oxoacyl-[acyl-carrier-protein] synthase I: AXX16_1916, AXX16_4235; 3-oxoacyl-[acyl-carrier-protein] synthase II: AXX16_1471, AXX16_3313, AXX16_4232.
(10) 3-Oxooctanoyl-[acp] <=> (3R)-3-Hydroxyoctanoyl-[acyl-carrier protein]. (3R)-3-Hydroxyoctanoyl-[acyl-carrier protein] + NADP+ <=> 3-Oxooctanoyl-[acp] + NADPH + H+ (R04536, EC 1.1.1.100). Catalysed by 3-oxoacyl-[acyl-carrier protein] reductase: AXX16_1247, AXX16_1474, AXX16_2812, AXX16_2921, AXX16_2977, AXX16_3315, AXX16_4233, AXX16_4541.
(11) (3R)-3-Hydroxyoctanoyl-[acyl-carrier protein] <=> trans-Oct-2-enoyl-[acp]. (3R)-3-Hydroxyoctanoyl-[acyl-carrier protein] <=> trans-Oct-2-enoyl-[acp] + H2O (R04537, EC 4.2.1.59). Catalysed by 3-hydroxyacyl-[acyl-carrier protein] dehydratase / trans-2-decenoyl-[acyl-carrier protein] isomerase: AXX16_3441; 3-hydroxyacyl-[acyl-carrier-protein] dehydratase: AXX16_1230, AXX16_1557.
(12) trans-Oct-2-enoyl-[acp] <=> Octanoyl-[acp]. Octanoyl-[acp] + NAD+ <=> trans-Oct-2-enoyl-[acp] + NADH + H+ (R04958, EC 1.3.1.9). Catalysed by enoyl-[acyl-carrier protein] reductase / trans-2-enoyl-CoA reductase (NAD+): AXX16_2964. Alternatively: Octanoyl-[acp] + NADP+ <=> trans-Oct-2-enoyl-[acp] + NADPH + H+ (R04959, EC 1.3.1.104). Catalysed by enoyl-[acyl-carrier protein] reductase III: AXX16_2910.
(13) Octanoyl-[acp] + Malonyl-[acyl-carrier protein] => 3-Oxodecanoyl-[acp]. Octanoyl-[acp] + Malonyl-[acyl-carrier protein] <=> 3-Oxodecanoyl-[acp] + CO2 + Acyl-carrier protein (R04960, EC 2.3.1.179, 2.3.1.41). Catalysed by 3-oxoacyl-[acyl-carrier-protein] synthase I: AXX16_1916, AXX16_4235; 3-oxoacyl-[acyl-carrier-protein] synthase II: AXX16_1471, AXX16_3313, AXX16_4232.
(14) 3-Oxodecanoyl-[acp] <=> (3R)-3-Hydroxydecanoyl-[acyl-carrier protein]. (3R)-3-Hydroxydecanoyl-[acyl-carrier protein] + NADP+ <=> 3-Oxodecanoyl-[acp] + NADPH (R04534, EC 1.1.1.100). Catalysed by 3-oxoacyl-[acyl-carrier protein] reductase: AXX16_1247, AXX16_1474, AXX16_2812, AXX16_2921, AXX16_2977, AXX16_3315, AXX16_4233, AXX16_4541.
(15) (3R)-3-Hydroxydecanoyl-[acyl-carrier protein] <=> trans-Dec-2-enoyl-[acp]. (3R)-3-Hydroxydecanoyl-[acyl-carrier protein] <=> trans-Dec-2-enoyl-[acp] + H2O (R04535, EC 4.2.1.59). Catalysed by 3-hydroxyacyl-[acyl-carrier protein] dehydratase / trans-2-decenoyl-[acyl-carrier protein] isomerase: AXX16_3441; 3-hydroxyacyl-[acyl-carrier-protein] dehydratase: AXX16_1230, AXX16_1557.
(16) trans-Dec-2-enoyl-[acp] <=> Decanoyl-[acp]. Decanoyl-[acp] + NAD+ <=> trans-Dec-2-enoyl-[acp] + NADH + H+ (R04961, EC 1.3.1.9). Catalysed by enoyl-[acyl-carrier protein] reductase / trans-2-enoyl-CoA reductase (NAD+): AXX16_2964. Alternatively: Decanoyl-[acp] + NADP+ <=> trans-Dec-2-enoyl-[acp] + NADPH + H+ (R04962, EC 1.3.1.104). Catalysed by enoyl-[acyl-carrier protein] reductase III: AXX16_2910.
(17) Decanoyl-[acp] + Malonyl-[acyl-carrier protein] => 3-Oxododecanoyl-[acp]. Decanoyl-[acp] + Malonyl-[acyl-carrier protein] <=> 3-Oxododecanoyl-[acp] + CO2 + Acyl-carrier protein (R04963, EC 2.3.1.179, 2.3.1.41). Catalysed by 3-oxoacyl-[acyl-carrier-protein] synthase I: AXX16_1916, AXX16_4235; 3-oxoacyl-[acyl-carrier-protein] synthase II: AXX16_1471, AXX16_3313, AXX16_4232.
(18) 3-Oxododecanoyl-[acp] <=> (3R)-3-Hydroxydodecanoyl-[acyl-carrier protein]. (3R)-3-Hydroxydodecanoyl-[acyl-carrier protein] + NADP+ <=> 3-Oxododecanoyl-[acp] + NADPH + H+ (R04964, EC 1.1.1.100). Catalysed by 3-oxoacyl-[acyl-carrier protein] reductase: AXX16_1247, AXX16_1474, AXX16_2812, AXX16_2921, AXX16_2977, AXX16_3315, AXX16_4233, AXX16_4541.
(19) (3R)-3-Hydroxydodecanoyl-[acyl-carrier protein] <=> trans-Dodec-2-enoyl-[acp]. (3R)-3-Hydroxydodecanoyl-[acyl-carrier protein] <=> trans-Dodec-2-enoyl-[acp] + H2O (R04965, EC 4.2.1.59). Catalysed by 3-hydroxyacyl-[acyl-carrier protein] dehydratase / trans-2-decenoyl-[acyl-carrier protein] isomerase: AXX16_3441; 3-hydroxyacyl-[acyl-carrier-protein] dehydratase: AXX16_1230, AXX16_1557.
(20) trans-Dodec-2-enoyl-[acp] <=> Dodecanoyl-[acyl-carrier protein]. Dodecanoyl-[acyl-carrier protein] + NAD+ <=> trans-Dodec-2-enoyl-[acp] + NADH + H+ (R04724, EC 1.3.1.9). Catalysed by enoyl-[acyl-carrier protein] reductase / trans-2-enoyl-CoA reductase (NAD+): AXX16_2964. Alternatively: Dodecanoyl-[acyl-carrier protein] + NADP+ <=> trans-Dodec-2-enoyl-[acp] + NADPH + H+ (R04725, EC 1.3.1.104). Catalysed by enoyl-[acyl-carrier protein] reductase III: AXX16_2910.
(21) Dodecanoyl-[acyl-carrier protein] + Malonyl-[acyl-carrier protein] => 3-Oxotetradecanoyl-[acp]. Dodecanoyl-[acyl-carrier protein] + Malonyl-[acyl-carrier protein] <=> 3-Oxotetradecanoyl-[acp] + CO2 + Acyl-carrier protein (R04726, EC 2.3.1.179, 2.3.1.41). Catalysed by 3-oxoacyl-[acyl-carrier-protein] synthase I: AXX16_1916, AXX16_4235; 3-oxoacyl-[acyl-carrier-protein] synthase II: AXX16_1471, AXX16_3313, AXX16_4232.
(22) 3-Oxotetradecanoyl-[acp] <=> (3R)-3-Hydroxytetradecanoyl-[acyl-carrier protein]. (3R)-3-Hydroxytetradecanoyl-[acyl-carrier protein] + NADP+ <=> 3-Oxotetradecanoyl-[acp] + NADPH + H+ (R04566, EC 1.1.1.100). Catalysed by 3-oxoacyl-[acyl-carrier protein] reductase: AXX16_1247, AXX16_1474, AXX16_2812, AXX16_2921, AXX16_2977, AXX16_3315, AXX16_4233, AXX16_4541.
(23) (3R)-3-Hydroxytetradecanoyl-[acyl-carrier protein] <=> trans-Tetradec-2-enoyl-[acp]. (3R)-3-Hydroxytetradecanoyl-[acyl-carrier protein] <=> trans-Tetradec-2-enoyl-[acp] + H2O (R04568, EC 4.2.1.59). Catalysed by 3-hydroxyacyl-[acyl-carrier protein] dehydratase / trans-2-decenoyl-[acyl-carrier protein] isomerase: AXX16_3441; 3-hydroxyacyl-[acyl-carrier-protein] dehydratase: AXX16_1230, AXX16_1557.
(24) trans-Tetradec-2-enoyl-[acp] <=> Tetradecanoyl-[acp]. Tetradecanoyl-[acp] + NAD+ <=> trans-Tetradec-2-enoyl-[acp] + NADH + H+ (R04966, EC 1.3.1.9). Catalysed by enoyl-[acyl-carrier protein] reductase / trans-2-enoyl-CoA reductase (NAD+): AXX16_2964. Alternatively: Tetradecanoyl-[acp] + NADP+ <=> trans-Tetradec-2-enoyl-[acp] + NADPH + H+ (R04967, EC 1.3.1.104). Catalysed by enoyl-[acyl-carrier protein] reductase III: AXX16_2910.
(25) Tetradecanoyl-[acp] + Malonyl-[acyl-carrier protein] => 3-Oxohexadecanoyl-[acp]. Tetradecanoyl-[acp] + Malonyl-[acyl-carrier protein] <=> 3-Oxohexadecanoyl-[acp] + CO2 + Acyl-carrier protein (R04968, EC 2.3.1.179, 2.3.1.41). Catalysed by 3-oxoacyl-[acyl-carrier-protein] synthase I: AXX16_1916, AXX16_4235; 3-oxoacyl-[acyl-carrier-protein] synthase II: AXX16_1471, AXX16_3313, AXX16_4232.
(26) 3-Oxohexadecanoyl-[acp] <=> (3R)-3-Hydroxypalmitoyl-[acyl-carrier protein]. (3R)-3-Hydroxypalmitoyl-[acyl-carrier protein] + NADP+ <=> 3-Oxohexadecanoyl-[acp] + NADPH + H+ (R04543, EC 1.1.1.100). Catalysed by 3-oxoacyl-[acyl-carrier protein] reductase: AXX16_1247, AXX16_1474, AXX16_2812, AXX16_2921, AXX16_2977, AXX16_3315, AXX16_4233, AXX16_4541.
(27) (3R)-3-Hydroxypalmitoyl-[acyl-carrier protein] <=> trans-Hexadec-2-enoyl-[acp]. (3R)-3-Hydroxypalmitoyl-[acyl-carrier protein] <=> trans-Hexadec-2-enoyl-[acp] + H2O (R04544, EC 4.2.1.59). Catalysed by 3-hydroxyacyl-[acyl-carrier protein] dehydratase / trans-2-decenoyl-[acyl-carrier protein] isomerase: AXX16_3441; 3-hydroxyacyl-[acyl-carrier-protein] dehydratase: AXX16_1230, AXX16_1557.
(28) trans-Hexadec-2-enoyl-[acp] <=> Hexadecanoyl-[acp]. Hexadecanoyl-[acp] + NAD+ <=> trans-Hexadec-2-enoyl-[acp] + NADH + H+ (R04969, EC 1.3.1.9). Catalysed by enoyl-[acyl-carrier protein] reductase / trans-2-enoyl-CoA reductase (NAD+): AXX16_2964. Alternatively: Hexadecanoyl-[acp] + NADP+ <=> trans-Hexadec-2-enoyl-[acp] + NADPH + H+ (R04970, EC 1.3.1.104). Catalysed by enoyl-[acyl-carrier protein] reductase III: AXX16_2910.

Fatty acid biosynthesis, initiation (module M00082, complete in this genome)
(1) Acetyl-CoA <=> Malonyl-CoA. ATP + Acetyl-CoA + HCO3- <=> ADP + Orthophosphate + Malonyl-CoA (R00742, EC 6.4.1.2). Catalysed by acetyl-CoA carboxylase, biotin carboxylase subunit: AXX16_0999; acetyl-CoA carboxylase carboxyl transferase subunit alpha: AXX16_1562; acetyl-CoA carboxylase carboxyl transferase subunit beta: AXX16_1943; acetyl-CoA carboxylase biotin carboxyl carrier protein: AXX16_1000.
(2) Malonyl-CoA => Malonyl-[acyl-carrier protein]. Malonyl-CoA + Acyl-carrier protein <=> CoA + Malonyl-[acyl-carrier protein] (R01626, EC 2.3.1.39). Catalysed by [acyl-carrier-protein] S-malonyltransferase: AXX16_2907, AXX16_3316.
(3) From the substrate of step 1: Acetyl-CoA => Acetyl-[acyl-carrier protein]. Reaction R01624. No gene is listed for this step.
(4) Acetyl-[acyl-carrier protein] + Malonyl-[acyl-carrier protein] => Acetoacetyl-[acp]. Reaction R04355 (AXX16_1916, AXX16_4235, AXX16_1471, AXX16_3313, AXX16_4232), as in step 1 of module M00083.
- Alternative to steps 3-4: Acetyl-CoA + Malonyl-[acyl-carrier protein] => Acetoacetyl-[acp]. Acetyl-CoA + Malonyl-[acyl-carrier protein] <=> Acetoacetyl-[acp] + CoA + CO2 (R10707, EC 2.3.1.180). Catalysed by 3-oxoacyl-[acyl-carrier-protein] synthase III: AXX16_3317.

Further reactions
- Hexadecanoic acid => Palmitoyl-CoA. ATP + Hexadecanoic acid + CoA <=> AMP + Palmitoyl-CoA + Diphosphate (R01280, EC 6.2.1.3). Catalysed by long-chain-fatty-acid---CoA ligase: AXX16_2586, AXX16_2623, AXX16_4401.
- Acyl-[acyl-carrier protein] + Malonyl-[acyl-carrier protein] => 3-Oxoacyl-[acyl-carrier protein]. Acyl-[acyl-carrier protein] + Malonyl-[acyl-carrier protein] <=> 3-Oxoacyl-[acyl-carrier protein] + CO2 + Acyl-carrier protein (R02768, EC 2.3.1.179, 2.3.1.41). Catalysed by 3-oxoacyl-[acyl-carrier-protein] synthase I: AXX16_1916, AXX16_4235; 3-oxoacyl-[acyl-carrier-protein] synthase II: AXX16_1471, AXX16_3313, AXX16_4232.
- 3-Oxoacyl-[acyl-carrier protein] <=> (3R)-3-Hydroxyacyl-[acyl-carrier protein]. (3R)-3-Hydroxyacyl-[acyl-carrier protein] + NADP+ <=> 3-Oxoacyl-[acyl-carrier protein] + NADPH + H+ (R02767, EC 1.1.1.100). Catalysed by 3-oxoacyl-[acyl-carrier protein] reductase: AXX16_1247, AXX16_1474, AXX16_2812, AXX16_2921, AXX16_2977, AXX16_3315, AXX16_4233, AXX16_4541.
- (3R)-3-Hydroxyacyl-[acyl-carrier protein] <=> trans-2,3-Dehydroacyl-[acyl-carrier protein]. (3R)-3-Hydroxyacyl-[acyl-carrier protein] <=> trans-2,3-Dehydroacyl-[acyl-carrier protein] + H2O (R10208, EC 4.2.1.59). Catalysed by 3-hydroxyacyl-[acyl-carrier protein] dehydratase / trans-2-decenoyl-[acyl-carrier protein] isomerase: AXX16_3441; 3-hydroxyacyl-[acyl-carrier-protein] dehydratase: AXX16_1230, AXX16_1557.
- trans-2,3-Dehydroacyl-[acyl-carrier protein] <=> Acyl-[acyl-carrier protein]. Acyl-[acyl-carrier protein] + NAD+ <=> trans-2,3-Dehydroacyl-[acyl-carrier protein] + NADH + H+ (R01403, EC 1.3.1.9). Catalysed by enoyl-[acyl-carrier protein] reductase / trans-2-enoyl-CoA reductase (NAD+): AXX16_2964.
- trans-2,3-Dehydroacyl-[acyl-carrier protein] <=> Acyl-[acyl-carrier protein]. Acyl-[acyl-carrier protein] + NADP+ <=> trans-2,3-Dehydroacyl-[acyl-carrier protein] + NADPH + H+ (R01404, EC 1.3.1.104). Catalysed by enoyl-[acyl-carrier protein] reductase III: AXX16_2910.
- Hexadecanoyl-[acp] + Malonyl-[acyl-carrier protein] => 3-Oxostearoyl-[acp]. Hexadecanoyl-[acp] + Malonyl-[acyl-carrier protein] <=> 3-Oxostearoyl-[acp] + Acyl-carrier protein + CO2 (R07762, EC 2.3.1.179, 2.3.1.41). Catalysed by 3-oxoacyl-[acyl-carrier-protein] synthase I: AXX16_1916, AXX16_4235; 3-oxoacyl-[acyl-carrier-protein] synthase II: AXX16_1471, AXX16_3313, AXX16_4232.
- 3-Oxostearoyl-[acp] <=> (3R)-3-Hydroxyoctadecanoyl-[acyl-carrier protein]. 3-Oxostearoyl-[acp] + NADPH + H+ <=> (3R)-3-Hydroxyoctadecanoyl-[acyl-carrier protein] + NADP+ (R07763, EC 1.1.1.100). Catalysed by 3-oxoacyl-[acyl-carrier protein] reductase: AXX16_1247, AXX16_1474, AXX16_2812, AXX16_2921, AXX16_2977, AXX16_3315, AXX16_4233, AXX16_4541.
- (3R)-3-Hydroxyoctadecanoyl-[acyl-carrier protein] <=> (2E)-Octadecenoyl-[acp]. (3R)-3-Hydroxyoctadecanoyl-[acyl-carrier protein] <=> (2E)-Octadecenoyl-[acp] + H2O (R07764, EC 2.3.1.-, 4.2.1.-). Catalysed by 3-hydroxyacyl-[acyl-carrier-protein] dehydratase: AXX16_1230, AXX16_1557.
- trans-Dec-2-enoyl-[acp] <=> cis-Dec-3-enoyl-[acp] (R07639, EC 5.3.3.14). Catalysed by 3-hydroxyacyl-[acyl-carrier protein] dehydratase / trans-2-decenoyl-[acyl-carrier protein] isomerase: AXX16_3441.
- Long-chain fatty acid => Long-chain acyl-CoA. ATP + Long-chain fatty acid + CoA <=> AMP + Diphosphate + Long-chain acyl-CoA (R00390, EC 6.2.1.3). Catalysed by long-chain-fatty-acid---CoA ligase: AXX16_2586, AXX16_2623, AXX16_4401.

Other genes on the map
- AXX16_1473: hypothetical protein [K02078]
- AXX16_2787: hypothetical protein [K02078]
- AXX16_2919: Acyl carrier protein [K02078]
- AXX16_3314: Acyl carrier protein [K02078]
- AXX16_4244: Acyl carrier protein (ACP2) [K02078]
- AXX16_4245: Acyl carrier protein (ACP1) [K02078]

Modules complete in this genome
- beta-Oxidation, acyl-CoA synthesis (M00086)
- Fatty acid biosynthesis, initiation (M00082)
- Fatty acid biosynthesis, elongation (M00083)
